# Biosynthesis of various plant secondary metabolites - Neurospora crassa
KEGG pathway ncr00999
Organism: Neurospora crassa (Eukaryotes > Fungi > Ascomycetes > Sordariomycetes)
The steps and any description are KEGG's general ones. This genome's genes are matched to them by orthology.
Class: Metabolism > Biosynthesis of other secondary metabolites

Reactions:
* L-Methionine => S-Adenosyl-L-methionine. Orthophosphate + Diphosphate + S-Adenosyl-L-methionine <=> ATP + L-Methionine + H2O (R00177, EC 2.5.1.6). Catalysed by S-adenosylmethionine synthetase: eth-1 (NCU02657).
* cis-beta-D-Glucosyl-2-hydroxycinnamate => cis-2-Hydroxycinnamate. cis-beta-D-Glucosyl-2-hydroxycinnamate + H2O <=> cis-2-Hydroxycinnamate + D-Glucose (R04998, EC 3.2.1.21). Catalysed by beta-glucosidase: gh1-1 (NCU00130); beta-glucosidase: gh3-1 (NCU03641), gh3-4 (NCU04952), gh3-5 (NCU05577), gh3-6 (NCU07487), gh3-2 (NCU08054), gh3-3 (NCU08755).
* 3-Dehydroshikimate => 3,5-Dehydroshikimate. 3-Dehydroshikimate + NADP+ <=> 3,5-Dehydroshikimate + NADPH + H+ (R12885, EC 1.1.1.25). Catalysed by pentafunctional AROM polypeptide: aro-1 (NCU01632).
